Glycine, serine and threonine metabolism - Orrella dioscoreae
KEGG pathway odi00260
Organism: Orrella dioscoreae (Prokaryotes > Bacteria > Betaproteobacteria > Orrella)
Genes are placed on KEGG's reference pathway by orthology. The organism may not use every step.
Class: Metabolism > Amino acid metabolism

Serine is derived from 3-phospho-D-glycerate, an intermediate of glycolysis, and glycine is derived from serine. Threonine is an essential amino acid, which animals cannot synthesize. In bacteria and plants, threonine is derived from aspartate.

[Threonine biosynthesis, aspartate => homoserine => threonine (module M00018, complete in this genome)]
Step 1: L-Aspartate => 4-Phospho-L-aspartate. ATP + L-Aspartate <=> ADP + 4-Phospho-L-aspartate (R00480, EC 2.7.2.4). Catalysed by aspartate kinase: ODI_R3052.
Step 2: 4-Phospho-L-aspartate => L-Aspartate 4-semialdehyde. L-Aspartate 4-semialdehyde + Orthophosphate + NADP+ <=> 4-Phospho-L-aspartate + NADPH + H+ (R02291, EC 1.2.1.11). Catalysed by aspartate-semialdehyde dehydrogenase: ODI_R2586.
Step 3: L-Aspartate 4-semialdehyde <=> L-Homoserine. L-Homoserine + NAD+ <=> L-Aspartate 4-semialdehyde + NADH + H+ (R01773, EC 1.1.1.3). Catalysed by homoserine dehydrogenase: ODI_R1600. Alternatively: L-Homoserine + NADP+ <=> L-Aspartate 4-semialdehyde + NADPH + H+ (R01775, EC 1.1.1.3). Catalysed by homoserine dehydrogenase: ODI_R1600.
Step 4: L-Homoserine => O-Phospho-L-homoserine. ATP + L-Homoserine <=> ADP + O-Phospho-L-homoserine (R01771, EC 2.7.1.39). Catalysed by homoserine kinase type II: ODI_R2032.
Step 5: O-Phospho-L-homoserine => L-Threonine. O-Phospho-L-homoserine + H2O <=> L-Threonine + Orthophosphate (R01466, EC 4.2.3.1). Catalysed by threonine synthase: ODI_R1601.

[Ectoine biosynthesis, aspartate => ectoine (module M00033, complete in this genome)]
Step 1: L-Aspartate => 4-Phospho-L-aspartate. Reaction R00480 (ODI_R3052), as in step 1 of module M00018.
Step 2: 4-Phospho-L-aspartate => L-Aspartate 4-semialdehyde. Reaction R02291 (ODI_R2586), as in step 2 of module M00018.
Step 3: L-Aspartate 4-semialdehyde => L-2,4-Diaminobutanoate. L-Glutamate + L-Aspartate 4-semialdehyde <=> 2-Oxoglutarate + L-2,4-Diaminobutanoate (R06977, EC 2.6.1.76). Catalysed by diaminobutyrate-2-oxoglutarate transaminase: ODI_R1923.
Step 4: L-2,4-Diaminobutanoate => N(gamma)-Acetyldiaminobutyrate. L-2,4-Diaminobutanoate + Acetyl-CoA <=> N(gamma)-Acetyldiaminobutyrate + CoA (R06978, EC 2.3.1.178). Catalysed by L-2,4-diaminobutyric acid acetyltransferase: ODI_R1922.
Step 5: N(gamma)-Acetyldiaminobutyrate => Ectoine. N(gamma)-Acetyldiaminobutyrate <=> H2O + Ectoine (R06979, EC 4.2.1.108). Catalysed by L-ectoine synthase: ODI_R1924.

[Serine biosynthesis, glycerate-3P => serine (module M00020, complete in this genome)]
Step 1: 3-Phospho-D-glycerate <=> 3-Phosphonooxypyruvate. 3-Phospho-D-glycerate + NAD+ <=> 3-Phosphonooxypyruvate + NADH + H+ (R01513, EC 1.1.1.95). Catalysed by D-3-phosphoglycerate dehydrogenase / 2-oxoglutarate reductase: ODI_R0346, ODI_R0555, ODI_R1647, ODI_R1802, ODI_R3089, ODI_R3126, ODI_R3501, ODI_R3641, ODI_R3975.
Step 2: 3-Phosphonooxypyruvate <=> O-Phospho-L-serine. O-Phospho-L-serine + 2-Oxoglutarate <=> 3-Phosphonooxypyruvate + L-Glutamate (R04173, EC 2.6.1.52). Catalysed by phosphoserine aminotransferase: ODI_R1518.
Step 3: O-Phospho-L-serine => L-Serine. O-Phospho-L-serine + H2O <=> L-Serine + Orthophosphate (R00582, EC 3.1.3.3). Catalysed by phosphoserine phosphatase: ODI_R1367.

[Glycine cleavage system (module M00621, complete in this genome)]
Step 1: Glycine + Lipoylprotein <=> [Protein]-S8-aminomethyldihydrolipoyllysine + CO2 (R03425, EC 1.4.4.2). Catalysed by glycine cleavage system P protein (glycine dehydrogenase): ODI_R3789.
Step 2: [Protein]-S8-aminomethyldihydrolipoyllysine + Tetrahydrofolate <=> Dihydrolipoylprotein + 5,10-Methylenetetrahydrofolate + Ammonia (R04125, EC 2.1.2.10). Catalysed by glycine cleavage system T protein (aminomethyltransferase): ODI_R3791.
Step 3: Dihydrolipoylprotein => Lipoylprotein. Dihydrolipoylprotein + NAD+ <=> Lipoylprotein + NADH + H+ (R03815, EC 1.8.1.4). Catalysed by dihydrolipoyl dehydrogenase: ODI_R2423, ODI_R2433, ODI_R2874.
Step 4: From the substrate of step 2: Glycine + Tetrahydrofolate => Ammonia + 5,10-Methylenetetrahydrofolate. Glycine + Tetrahydrofolate + NAD+ <=> 5,10-Methylenetetrahydrofolate + Ammonia + CO2 + NADH + H+ (R01221, EC 1.4.1.27). Catalysed by glycine cleavage system P protein (glycine dehydrogenase): ODI_R3789; dihydrolipoyl dehydrogenase: ODI_R2423, ODI_R2433, ODI_R2874; glycine cleavage system T protein (aminomethyltransferase): ODI_R3791; glycine cleavage system H protein: ODI_R3790.

[Further reactions]
* Glycine <=> L-Serine. 5,10-Methylenetetrahydrofolate + Glycine + H2O <=> Tetrahydrofolate + L-Serine (R00945, EC 2.1.2.1). Catalysed by glycine hydroxymethyltransferase: ODI_R0722.
* L-Serine => Pyruvate. L-Serine <=> Pyruvate + Ammonia (R00220, EC 4.3.1.17, 4.3.1.19). Catalysed by L-serine dehydratase: ODI_R0834; threonine dehydratase: ODI_R0519, ODI_R1199.
* Betaine aldehyde => Betaine. Betaine aldehyde + NAD+ + H2O <=> Betaine + NADH + 2 H+ (R02565, EC 1.2.1.8). Catalysed by betaine-aldehyde dehydrogenase: ODI_R0527.
* Betaine aldehyde => Betaine. Betaine aldehyde + NADP+ + H2O <=> Betaine + NADPH + 2 H+ (R02566, EC 1.2.1.8). Catalysed by betaine-aldehyde dehydrogenase: ODI_R0527.
* Ectoine => 5-Hydroxyectoine. Ectoine + 2-Oxoglutarate + Oxygen <=> 5-Hydroxyectoine + Succinate + CO2 (R08050, EC 1.14.11.55). Catalysed by ectoine hydroxylase: ODI_R1925.
* L-Threonine <=> Glycine. L-Threonine <=> Glycine + Acetaldehyde (R00751, EC 4.1.2.48). Catalysed by threonine aldolase: ODI_R0102.
* Glycine <=> L-Allothreonine. L-Allothreonine <=> Glycine + Acetaldehyde (R06171, EC 4.1.2.48). Catalysed by threonine aldolase: ODI_R0102.
* L-Threonine => 2-Oxobutanoate. L-Threonine <=> 2-Oxobutanoate + Ammonia (R00996, EC 4.3.1.19). Catalysed by threonine dehydratase: ODI_R0519, ODI_R1199.
* D-Serine <=> Pyruvate. D-Serine <=> Pyruvate + Ammonia (R00221, EC 4.3.1.18). Catalysed by D-serine dehydratase: ODI_R4060.
* L-Serine => Phosphatidylserine. CDP-diacylglycerol + L-Serine <=> CMP + Phosphatidylserine (R01800, EC 2.7.8.8). Catalysed by CDP-diacylglycerol---serine O-phosphatidyltransferase: ODI_R0861, ODI_R1193.
* L-Serine => L-Tryptophan. L-Serine + Indoleglycerol phosphate <=> L-Tryptophan + D-Glyceraldehyde 3-phosphate + H2O (R02722, EC 4.2.1.20). Catalysed by tryptophan synthase alpha chain: ODI_R1407, ODI_R1460; tryptophan synthase beta chain: ODI_R1406, ODI_R1461.
* D-Glycerate <=> Hydroxypyruvate. D-Glycerate + NAD+ <=> Hydroxypyruvate + NADH + H+ (R01388, EC 1.1.1.29, 1.1.1.81). Catalysed by glycerate dehydrogenase: ODI_R3943; glyoxylate/hydroxypyruvate reductase: ODI_R0673, ODI_R0912.
* D-Glycerate <=> Hydroxypyruvate. D-Glycerate + NADP+ <=> Hydroxypyruvate + NADPH + H+ (R01392, EC 1.1.1.79, 1.1.1.81). Catalysed by glyoxylate/hydroxypyruvate reductase: ODI_R0673, ODI_R0912.
* D-Glycerate => 2-Phospho-D-glycerate. D-Glycerate + ATP <=> 2-Phospho-D-glycerate + ADP (R08572, EC 2.7.1.165). Catalysed by glycerate 2-kinase: ODI_R1036.
* 2-Phospho-D-glycerate <=> 3-Phospho-D-glycerate (R01518, EC 5.4.2.11). Catalysed by 2,3-bisphosphoglycerate-dependent phosphoglycerate mutase: ODI_R0468; 2,3-bisphosphoglycerate-dependent phosphoglycerate mutase: ODI_R3205.

[Compounds on the reference map, across all species]
CO2; Ammonia; Pyruvate; Glycine; Glyoxylate; L-Aspartate; L-Serine; L-Tryptophan; L-Cysteine; Tetrahydrofolate; 2-Oxobutanoate; Choline; 5,10-Methylenetetrahydrofolate; Hydroxypyruvate; L-Threonine; 3-Phospho-D-glycerate; Sarcosine; D-Glycerate; L-Homoserine; Creatine; 5-Aminolevulinate; L-Aspartate 4-semialdehyde; Methylglyoxal; Betaine aldehyde; Guanidinoacetate; 2-Phospho-D-glycerate; Betaine; D-Serine; 1,3-Diaminopropane; O-Phospho-L-serine; N,N-Dimethylglycine; O-Phospho-L-homoserine; [Protein]-S8-aminomethyldihydrolipoyllysine; Aminoacetone; Lipoylprotein; L-Cystathionine; Phosphatidylserine; Dihydrolipoylprotein; 4-Phospho-L-aspartate; (R)-1-Aminopropan-2-ol; 3-Phosphonooxypyruvate; L-2,4-Diaminobutanoate; L-2-Amino-3-oxobutanoic acid; L-Allothreonine; Ectoine; N(gamma)-Acetyldiaminobutyrate; 5-Hydroxyectoine; N(alpha)-Acetyl-L-2,4-diaminobutyrate; (2S,3S)-2-Acetamido-3-hydroxy-4-aminobutyrate; 4-Amino-L-allothreonine

[Modules complete in this genome]
* Serine biosynthesis, glycerate-3P => serine (M00020)
* Ectoine biosynthesis, aspartate => ectoine (M00033)
* Threonine biosynthesis, aspartate => homoserine => threonine (M00018)
* Glycine cleavage system (M00621)

[Related pathways]
* Glycolysis / Gluconeogenesis; Citrate cycle (TCA cycle); Purine metabolism; Alanine, aspartate and glutamate metabolism; Cysteine and methionine metabolism; Valine, leucine and isoleucine biosynthesis; Lysine biosynthesis; Arginine and proline metabolism; Cyanoamino acid metabolism; D-Amino acid metabolism; Glycerophospholipid metabolism; Pyruvate metabolism; Glyoxylate and dicarboxylate metabolism; Propanoate metabolism; Methane metabolism; Porphyrin metabolism; Sulfur metabolism
